# Pentose phosphate pathway - Sulfuritalea hydrogenivorans
KEGG pathway shd00030
Organism: Sulfuritalea hydrogenivorans (Prokaryotes > Bacteria > Betaproteobacteria > Sulfuritalea)
Projected from a reference pathway through KEGG orthologs, so not all of it need apply to this organism.
Class: Metabolism > Carbohydrate metabolism

The pentose phosphate pathway is a process of glucose turnover that produces NADPH as reducing equivalents and pentoses as essential parts of nucleotides. There are two different phases in the pathway. One is irreversible oxidative phase in which glucose-6P is converted to ribulose-5P by oxidative decarboxylation, and NADPH is generated. The other is reversible non-oxidative phase in which phosphorylated sugars are interconverted to generate xylulose-5P, ribulose-5P, and ribose-5P. Phosphoribosyl pyrophosphate (PRPP) formed from ribose-5P is an activated compound used in the biosynthesis of histidine and purine/pyrimidine nucleotides. This pathway map also shows the Entner-Doudoroff pathway where 6-P-gluconate is dehydrated and then cleaved into pyruvate and glyceraldehyde-3P.

## Pentose phosphate pathway (Pentose phosphate cycle) (module M00004, partly present)
1) beta-D-Glucose 6-phosphate => D-Glucono-1,5-lactone 6-phosphate. Reaction R02736 or R10907. No gene is listed for this step.
2) D-Glucono-1,5-lactone 6-phosphate => 6-Phospho-D-gluconate. D-Glucono-1,5-lactone 6-phosphate + H2O <=> 6-Phospho-D-gluconate (R02035, EC 3.1.1.31). Catalysed by 6-phosphogluconolactonase: SUTH_03363.
3) 6-Phospho-D-gluconate => D-Ribulose 5-phosphate. Reaction R01528 or R10221. No gene is listed for this step.
4) D-Ribulose 5-phosphate <=> D-Xylulose 5-phosphate (R01529, EC 5.1.3.1). Catalysed by ribulose-phosphate 3-epimerase: cbbE (SUTH_02870).
5) From the product of step 3: D-Ribulose 5-phosphate <=> D-Ribose 5-phosphate. D-Ribose 5-phosphate <=> D-Ribulose 5-phosphate (R01056, EC 5.3.1.6). Catalysed by ribose 5-phosphate isomerase A: SUTH_00742.
6) D-Ribose 5-phosphate + D-Xylulose 5-phosphate <=> Sedoheptulose 7-phosphate + D-Glyceraldehyde 3-phosphate. Sedoheptulose 7-phosphate + D-Glyceraldehyde 3-phosphate <=> D-Ribose 5-phosphate + D-Xylulose 5-phosphate (R01641, EC 2.2.1.1). Catalysed by transketolase: SUTH_00763.
7) Sedoheptulose 7-phosphate + D-Glyceraldehyde 3-phosphate <=> D-Erythrose 4-phosphate + D-Fructose 6-phosphate. Reaction R08575. No gene is listed for this step.
8) D-Erythrose 4-phosphate + D-Xylulose 5-phosphate <=> D-Fructose 6-phosphate + D-Glyceraldehyde 3-phosphate. D-Fructose 6-phosphate + D-Glyceraldehyde 3-phosphate <=> D-Erythrose 4-phosphate + D-Xylulose 5-phosphate (R01067, EC 2.2.1.1). Catalysed by transketolase: SUTH_00763.
9) D-Fructose 6-phosphate <=> alpha-D-Glucose 6-phosphate. alpha-D-Glucose 6-phosphate <=> D-Fructose 6-phosphate (R13199, EC 5.3.1.9). Catalysed by glucose-6-phosphate isomerase: SUTH_03176.
10) alpha-D-Glucose 6-phosphate <=> beta-D-Glucose 6-phosphate (R02739, EC 5.3.1.9). Catalysed by glucose-6-phosphate isomerase: SUTH_03176.

## Formaldehyde assimilation, ribulose monophosphate pathway (module M00345, partly present)
1) D-Ribulose 5-phosphate + Formaldehyde <=> D-arabino-Hex-3-ulose 6-phosphate. Reaction R05338. No gene is listed for this step.
2) D-arabino-Hex-3-ulose 6-phosphate <=> D-Fructose 6-phosphate. Reaction R05339. No gene is listed for this step.
3) D-Fructose 6-phosphate => D-Fructose 1,6-bisphosphate. ATP + D-Fructose 6-phosphate <=> ADP + D-Fructose 1,6-bisphosphate (R00756, EC 2.7.1.11). Catalysed by ATP-dependent phosphofructokinase / diphosphate-dependent phosphofructokinase: SUTH_01106, SUTH_01107.
4) D-Fructose 1,6-bisphosphate <=> D-Glyceraldehyde 3-phosphate. D-Fructose 1,6-bisphosphate <=> Glycerone phosphate + D-Glyceraldehyde 3-phosphate (R01068, EC 4.1.2.13). Catalysed by fructose-bisphosphate aldolase, class II: SUTH_00767.

## Further reactions
- D-Ribose 5-phosphate <=> 5-Phospho-alpha-D-ribose 1-diphosphate. ATP + D-Ribose 5-phosphate <=> AMP + 5-Phospho-alpha-D-ribose 1-diphosphate (R01049, EC 2.7.6.1). Catalysed by ribose-phosphate pyrophosphokinase: SUTH_03307.
- D-Glyceraldehyde => D-Glycerate. D-Glyceraldehyde + H2O + Oxidized ferredoxin <=> D-Glycerate + H+ + Reduced ferredoxin (R08571, EC 1.2.7.5). Catalysed by aldehyde:ferredoxin oxidoreductase: aorA (SUTH_02126), SUTH_01668.
- D-Fructose 6-phosphate <=> D-Fructose 1,6-bisphosphate. Diphosphate + D-Fructose 6-phosphate <=> Orthophosphate + D-Fructose 1,6-bisphosphate (R00764, EC 2.7.1.90). Catalysed by ATP-dependent phosphofructokinase / diphosphate-dependent phosphofructokinase: SUTH_01106, SUTH_01107.
- D-Fructose 1,6-bisphosphate => D-Fructose 6-phosphate. D-Fructose 1,6-bisphosphate + H2O <=> D-Fructose 6-phosphate + Orthophosphate (R00762, EC 3.1.3.11). Catalysed by fructose-1,6-bisphosphatase I / sedoheptulose-1,7-bisphosphatase: cbbF (SUTH_00761); fructose-1,6-bisphosphatase I: SUTH_03057.
- alpha-D-Glucose 6-phosphate <=> beta-D-Fructose 6-phosphate (R02740, EC 5.3.1.9). Catalysed by glucose-6-phosphate isomerase: SUTH_03176.
- D-Gluconic acid <=> 2-Keto-D-gluconic acid. D-Gluconic acid + NADP+ <=> 2-Keto-D-gluconic acid + NADPH + H+ (R01739, EC 1.1.1.215). Catalysed by glyoxylate/hydroxypyruvate/2-ketogluconate reductase: SUTH_02896.
- D-Glycerate => 2-Phospho-D-glycerate. D-Glycerate + ATP <=> 2-Phospho-D-glycerate + ADP (R08572, EC 2.7.1.165). Catalysed by glycerate 2-kinase: SUTH_02934.
- alpha-D-Ribose 1-phosphate <=> D-Ribose 5-phosphate (R01057, EC 5.4.2.2). Catalysed by phosphoglucomutase: SUTH_02501; phosphomannomutase / phosphoglucomutase: pgm (SUTH_00809).

## Modules complete in this genome
- PRPP biosynthesis, ribose-5P => PRPP (M00005)
